L-tryptophan biosynthesis in Oryza glumipatula

Class: Amino-acid biosynthesis. Proteins placed by automatic annotation (unreviewed entries).

Sub-pathway: L-tryptophan from chorismate
Step 4 of 5: indole-3-glycerol-phosphate synthase (EC 4.1.1.48). Genes: OGLUM04G15360 (A0A0D9ZLX6), OGLUM08G11210 (A0A0E0ATW8), OGLUM09G02930 (A0A0E0B081)
  1-(2-carboxyphenylamino)-1-deoxy-D-ribulose 5-phosphate + H(+) = (1S,2R)-1-C-(indol-3-yl)glycerol 3-phosphate + CO2 + H2O [RHEA:23476]
Step 5 of 5: tryptophan synthase (EC 4.2.1.20). Genes: OGLUM03G37120 (A0A0D9ZEE7), OGLUM03G37140 (A0A0D9ZEE9), OGLUM07G04770 (A0A0E0AGJ2), OGLUM08G02230 (A0A0E0AQJ8)
  (1S,2R)-1-C-(indol-3-yl)glycerol 3-phosphate + L-serine = D-glyceraldehyde 3-phosphate + L-tryptophan + H2O [RHEA:10532]

Not placed at a step:
Other members. Genes: OGLUM02G11440 (A0A0D9YQ65), OGLUM03G11540 (A0A0D9Z522), OGLUM03G39360 (A0A0D9ZF75)
